One subsystem of EMBL GEMs Paraglaciecola polaris LMG 21857, a genome-scale metabolic model of Paraglaciecola polaris LMG 21857: 3 reactions and 6 genes.
The model file names no subsystems; reactions are grouped by the subsystem or pathway that their identifiers have in BiGG, VMH, KEGG or MetaCyc, so a group may be only a fragment of its pathway.

reaction | equation | compartment | EC | gene rule | PMID
Fatty acid  CoA ligase  hexadecanoate | ATP + CoA + Hexadecanoate (n-C16:0) => AMP + Palmitoyl-CoA (n-C16:0CoA) + Diphosphate | cytosol | 6.2.1.3 | WP_007103618.1 or WP_007104319.1 or WP_007106718.1 or WP_007106741.1 or WP_007106856.1 or WP_007107117.1 | -
Fatty acid  CoA ligase  hexadecenoate | ATP + CoA + Hexadecenoate (n-C16:1) => AMP + Hexadecenoyl-CoA (n-C16:1CoA) + Diphosphate | cytosol | - | WP_007106718.1 or WP_007106856.1 or WP_007107117.1 | -
Fatty acid  CoA ligase  octadecenoate | ATP + CoA + Octadecenoate (n-C18:1) => AMP + Octadecenoyl-CoA (n-C18:1CoA) + Diphosphate | cytosol | - | WP_007106718.1 or WP_007106856.1 or WP_007107117.1 | -

Subsystem: Fatty acid activation